Histidine metabolism in Photobacterium phosphoreum
Subsystem of Photobacterium_phosphoreum_S49_bc44_testmultiplegenomes (TheMEMOLab/SalmonMicrobialGenomeAtlas_SMGA), a genome-scale metabolic model of Photobacterium phosphoreum. It holds 12 reactions and 10 genes.

1. ATP phosphoribosyltransferase, EC 2.4.2.17
   ATP + 5-Phospho-alpha-D-ribose 1-diphosphate → Diphosphate + 1-(5-Phosphoribosyl)-ATP  (cytosol)
   Genes: Photobacterium_phosphoreum_S49_bc44__testmultiplegenomes.RAST.CDS.845

2. phosphoribosyl-ATP pyrophosphatase, EC 3.6.1.31
   H2O + 1-(5-Phosphoribosyl)-ATP → H+ + Diphosphate + 1-(5-Phosphoribosyl)-AMP  (cytosol)
   Genes: Photobacterium_phosphoreum_S49_bc44__testmultiplegenomes.RAST.CDS.852

3. phosphoribosyl-AMP cyclohydrolase, EC 3.5.4.19
   H2O + 1-(5-Phosphoribosyl)-AMP → 1-(5-Phosphoribosyl)-5-[(5-phosphoribosylamino)methylideneamino]imidazole-4-carboxamide  (cytosol)
   Genes: Photobacterium_phosphoreum_S49_bc44__testmultiplegenomes.RAST.CDS.852

4. 1-(5-phosphoribosyl)-5-[(5-phosphoribosylamino)methylideneamino)imidazole-4-carboxamide isomerase, EC 5.3.1.16
   1-(5-Phosphoribosyl)-5-[(5-phosphoribosylamino)methylideneamino]imidazole-4-carboxamide ⇌ 5-[(5-phospho-1-deoxyribulos-1-ylamino)methylideneamino]-1-(5-phosphoribosyl)imidazole-4-carboxamide  (cytosol)
   Genes: Photobacterium_phosphoreum_S49_bc44__testmultiplegenomes.RAST.CDS.850

5. Imidazole-glycerol-3-phosphate synthase, EC 2.4.2.-, 4.1.3.-, 4.3.2.
   L-glutamine + 5-[(5-phospho-1-deoxyribulos-1-ylamino)methylideneamino]-1-(5-phosphoribosyl)imidazole-4-carboxamide → 5-Amino-1-(5-Phospho-D-ribosyl)imidazole-4-carboxamide + D-erythro-1-(Imidazol-4-yl)glycerol 3-phosphate + L-glutamate + H+  (cytosol)
   Genes: Photobacterium_phosphoreum_S49_bc44__testmultiplegenomes.RAST.CDS.849 or Photobacterium_phosphoreum_S49_bc44__testmultiplegenomes.RAST.CDS.851

6. imidazoleglycerol-phosphate dehydratase, EC 4.2.1.19
   D-erythro-1-(Imidazol-4-yl)glycerol 3-phosphate → H2O + 3-(Imidazol-4-yl)-2-oxopropyl phosphate  (cytosol)
   Genes: Photobacterium_phosphoreum_S49_bc44__testmultiplegenomes.RAST.CDS.848

7. Histidinol-phosphate aminotransferase (EC 2.6.1.9)
   2-Oxoglutarate + L-Histidinol phosphate ⇌ L-glutamate + 3-(Imidazol-4-yl)-2-oxopropyl phosphate  (cytosol)
   Genes: Photobacterium_phosphoreum_S49_bc44__testmultiplegenomes.RAST.CDS.847

8. formimidoylglutamase, EC 3.5.3.8
   N-Formimidoyl-L-glutamate + H2O + H+ → Formamide + L-glutamate  (cytosol)
   Genes: Photobacterium_phosphoreum_S49_bc44__testmultiplegenomes.RAST.CDS.3978

9. histidinol-phosphatase, EC 3.1.3.15
   H2O + L-Histidinol phosphate → L-Histidinol + phosphate  (cytosol)
   Genes: Photobacterium_phosphoreum_S49_bc44__testmultiplegenomes.RAST.CDS.848

10. L-histidinol:NAD+ oxidoreductase
   L-Histidinol + NAD+ ⇌ H+ + L-Histidinal + NADH  (cytosol)
   Genes: Photobacterium_phosphoreum_S49_bc44__testmultiplegenomes.RAST.CDS.846

11. L-histidinal:NAD+ oxidoreductase
   H2O + L-Histidinal + NAD+ → 2 H+ + L-histidine + NADH  (cytosol)
   Genes: Photobacterium_phosphoreum_S49_bc44__testmultiplegenomes.RAST.CDS.846

12. Imidazole Acetaldeyde Dehydrogenase, EC 1.2.1.3
   H2O + imidazole-4-acetaldehyde + NAD+ → 2 H+ + imidazol-4-ylacetate + NADH  (cytosol)
   Genes: Photobacterium_phosphoreum_S49_bc44__testmultiplegenomes.RAST.CDS.3443